TRNA-queuosine biosynthesis in Bartonella rochalimae ATCC BAA-1498

Class: tRNA modification. Proteins placed by automatic annotation (unreviewed entries).

Member: tRNA-guanosine(34) preQ1 transglycosylase (EC 2.4.2.29). Genes: tgt (O99_00668, A0A067WEE0)
  7-aminomethyl-7-carbaguanine + guanosine(34) in tRNA = 7-aminomethyl-7-carbaguanosine(34) in tRNA + guanine [RHEA:24104]
